LPS core biosynthesis in Xenorhabdus koppenhoeferi

Class: Bacterial outer membrane biogenesis. Proteins placed by automatic annotation (unreviewed entries).

Member: ADP-glyceromanno-heptose 6-epimerase (EC 5.1.3.20). Genes: hldD (SAMN05421784_12716, A0A1I7J4N6)
  ADP-D-glycero-beta-D-manno-heptose = ADP-L-glycero-beta-D-manno-heptose [RHEA:17577]
Member: D-glycero-beta-D-manno-heptose-7-phosphate kinase (EC 2.7.1.167); D-glycero-beta-D-manno-heptose 1-phosphate adenylyltransferase (EC 2.7.7.70). Genes: hldE (SAMN05421784_13415, A0A1I7JJX7)
  D-glycero-beta-D-manno-heptose 7-phosphate + ATP = D-glycero-beta-D-manno-heptose 1,7-bisphosphate + ADP + H(+) [RHEA:27473]
  D-glycero-beta-D-manno-heptose 1-phosphate + ATP + H(+) = ADP-D-glycero-beta-D-manno-heptose + diphosphate [RHEA:27465]
Member: lipid IVA 3-deoxy-D-manno-octulosonic acid transferase (EC 2.4.99.12); (Kdo)-lipid IVA 3-deoxy-D-manno-octulosonic acid transferase (EC 2.4.99.13). Genes: SAMN05421784_12727 (A0A1I7J599)
  lipid IVA (E. coli) + CMP-3-deoxy-beta-D-manno-octulosonate = alpha-Kdo-(2->6)-lipid IVA (E. coli) + CMP + H(+) [RHEA:28066]
  alpha-Kdo-(2->6)-lipid IVA (E. coli) + CMP-3-deoxy-beta-D-manno-octulosonate = alpha-Kdo-(2->4)-alpha-Kdo-(2->6)-lipid IVA (E. coli) + CMP + H(+) [RHEA:28062]
